# Valine, leucine and isoleucine biosynthesis - Pseudodesulfovibrio cashew
KEGG pathway psel00290
Organism: Pseudodesulfovibrio cashew (Prokaryotes > Bacteria > Thermodesulfobacteriota > Pseudodesulfovibrio)
Projected from a reference pathway through KEGG orthologs, so not all of it need apply to this organism.
Class: Metabolism > Amino acid metabolism

Valine/isoleucine biosynthesis, pyruvate => valine / 2-oxobutanoate => isoleucine (module M00019, complete in this genome)
(1) Pyruvate => (S)-2-Acetolactate. (S)-2-Acetolactate + CO2 <=> 2 Pyruvate (R00226, EC 2.2.1.6). Catalysed by acetolactate synthase I/II/III large subunit: ilvB (GM415_14535), ilvB (GM415_14780); acetolactate synthase I/III small subunit: ilvN (GM415_05510), ilvN (GM415_14530), ilvN (GM415_14775).
(2) (S)-2-Acetolactate <=> 3-Hydroxy-3-methyl-2-oxobutanoic acid (R05071, EC 1.1.1.86). Catalysed by ketol-acid reductoisomerase: ilvC (GM415_09135), ilvC (GM415_14525), ilvC (GM415_17865).
(3) 3-Hydroxy-3-methyl-2-oxobutanoic acid <=> (R)-2,3-Dihydroxy-3-methylbutanoate. (R)-2,3-Dihydroxy-3-methylbutanoate + NADP+ <=> 3-Hydroxy-3-methyl-2-oxobutanoic acid + NADPH + H+ (R04440, EC 1.1.1.86). Catalysed by ketol-acid reductoisomerase: ilvC.
  Alternative to steps 2-3: (S)-2-Acetolactate => (R)-2,3-Dihydroxy-3-methylbutanoate. (R)-2,3-Dihydroxy-3-methylbutanoate + NADP+ <=> (S)-2-Acetolactate + NADPH + H+ (R04439, EC 1.1.1.86). Catalysed by ketol-acid reductoisomerase: ilvC.
(4) (R)-2,3-Dihydroxy-3-methylbutanoate => 3-Methyl-2-oxobutanoic acid. (R)-2,3-Dihydroxy-3-methylbutanoate <=> 3-Methyl-2-oxobutanoic acid + H2O (R04441, EC 4.2.1.9). Catalysed by dihydroxy-acid dehydratase: ilvD (GM415_07670).
(5) 3-Methyl-2-oxobutanoic acid => L-Valine. L-Valine + 2-Oxoglutarate <=> 3-Methyl-2-oxobutanoic acid + L-Glutamate (R01214, EC 2.6.1.42). Catalysed by branched-chain amino acid aminotransferase: GM415_12760, GM415_13500.
(6) New starting compound: 2-Oxobutanoate => (S)-2-Aceto-2-hydroxybutanoate. Pyruvate + 2-Oxobutanoate <=> (S)-2-Aceto-2-hydroxybutanoate + CO2 (R08648, EC 2.2.1.6). Catalysed by acetolactate synthase I/II/III large subunit: ilvB; acetolactate synthase I/III small subunit: ilvN.
(7) (S)-2-Aceto-2-hydroxybutanoate <=> (R)-3-Hydroxy-3-methyl-2-oxopentanoate (R05069, EC 1.1.1.86). Catalysed by ketol-acid reductoisomerase: ilvC.
(8) (R)-3-Hydroxy-3-methyl-2-oxopentanoate <=> (R)-2,3-Dihydroxy-3-methylpentanoate. (R)-2,3-Dihydroxy-3-methylpentanoate + NADP+ <=> (R)-3-Hydroxy-3-methyl-2-oxopentanoate + NADPH + H+ (R05068, EC 1.1.1.86). Catalysed by ketol-acid reductoisomerase: ilvC.
(9) (R)-2,3-Dihydroxy-3-methylpentanoate => (S)-3-Methyl-2-oxopentanoic acid. (R)-2,3-Dihydroxy-3-methylpentanoate <=> (S)-3-Methyl-2-oxopentanoic acid + H2O (R05070, EC 4.2.1.9). Catalysed by dihydroxy-acid dehydratase: ilvD.
(10) (S)-3-Methyl-2-oxopentanoic acid => L-Isoleucine. L-Isoleucine + 2-Oxoglutarate <=> (S)-3-Methyl-2-oxopentanoic acid + L-Glutamate (R02199, EC 2.6.1.42). Catalysed by branched-chain amino acid aminotransferase: GM415_12760, GM415_13500.

Leucine biosynthesis, 2-oxoisovalerate => 2-oxoisocaproate (module M00432, complete in this genome)
(1) 3-Methyl-2-oxobutanoic acid + Acetyl-CoA => alpha-Isopropylmalate. alpha-Isopropylmalate + CoA <=> Acetyl-CoA + 3-Methyl-2-oxobutanoic acid + H2O (R01213, EC 2.3.3.13). Catalysed by 2-isopropylmalate synthase: GM415_12700, GM415_14380.
(2) alpha-Isopropylmalate <=> (2R,3S)-3-Isopropylmalate. alpha-Isopropylmalate <=> 2-Isopropylmaleate + H2O (R03968, EC 4.2.1.33). Catalysed by 3-isopropylmalate/(R)-2-methylmalate dehydratase large subunit: leuC (GM415_12705); 3-isopropylmalate/(R)-2-methylmalate dehydratase small subunit: leuD (GM415_12710). Then: (2R,3S)-3-Isopropylmalate <=> 2-Isopropylmaleate + H2O (R04001, EC 4.2.1.33). Catalysed by 3-isopropylmalate/(R)-2-methylmalate dehydratase large subunit: leuC; 3-isopropylmalate/(R)-2-methylmalate dehydratase small subunit: leuD.
(3) (2R,3S)-3-Isopropylmalate => 4-Methyl-2-oxopentanoate. (2R,3S)-3-Isopropylmalate + NAD+ <=> (2S)-2-Isopropyl-3-oxosuccinate + NADH + H+ (R04426, EC 1.1.1.85). Catalysed by 3-isopropylmalate dehydrogenase: leuB (GM415_12715). Then: 4-Methyl-2-oxopentanoate + CO2 <=> (2S)-2-Isopropyl-3-oxosuccinate (R01652). Non-enzymatic.

Isoleucine biosynthesis, pyruvate => 2-oxobutanoate (module M00535, partly present)
(1) Pyruvate => (R)-2-Methylmalate. Reaction R07399. No gene is listed for this step.
(2) (R)-2-Methylmalate => 2-Methylmaleate. (R)-2-Methylmalate <=> 2-Methylmaleate + H2O (R03896, EC 4.2.1.35). Catalysed by 3-isopropylmalate/(R)-2-methylmalate dehydratase large subunit: leuC; 3-isopropylmalate/(R)-2-methylmalate dehydratase small subunit: leuD.
(3) 2-Methylmaleate => D-erythro-3-Methylmalate. 2-Methylmaleate + H2O <=> D-erythro-3-Methylmalate (R03898, EC 4.2.1.35). Catalysed by 3-isopropylmalate/(R)-2-methylmalate dehydratase large subunit: leuC; 3-isopropylmalate/(R)-2-methylmalate dehydratase small subunit: leuD.
(4) D-erythro-3-Methylmalate => 2-Oxobutanoate. 2-Oxobutanoate + CO2 + NADH + H+ <=> D-erythro-3-Methylmalate + NAD+ (R00994, EC 1.1.1.85). Catalysed by 3-isopropylmalate dehydrogenase: leuB.

Further reactions
  L-Leucine <=> 4-Methyl-2-oxopentanoate. L-Leucine + 2-Oxoglutarate <=> 4-Methyl-2-oxopentanoate + L-Glutamate (R01090, EC 2.6.1.42). Catalysed by branched-chain amino acid aminotransferase: GM415_12760, GM415_13500.

Modules complete in this genome
  Valine/isoleucine biosynthesis, pyruvate => valine / 2-oxobutanoate => isoleucine (M00019)
  Leucine biosynthesis, 2-oxoisovalerate => 2-oxoisocaproate (M00432)
